# Vibrio parahaemolyticus 20140722001-1

Carbohydrate-active enzymes of this genome, by CAZy family (locus or protein name [GenBank protein]).
Taxonomy ID: 670
Lineage: cellular organisms; Bacteria; Pseudomonadati; Pseudomonadota; Gammaproteobacteria; Vibrionales; Vibrionaceae; Vibrio; Vibrio harveyi group
Glycoside Hydrolases (GH) in 49 proteins; GlycosylTransferases (GT) in 31 proteins; Polysaccharide Lyases (PL) in 2 proteins; Carbohydrate Esterases (CE) in 3 proteins; Auxiliary Activitys (AA) in 2 proteins; Carbohydrate-Binding Modules (CBM) in 20 proteins

GH1
  EHC64_19635 [QHH01303.1]
GH2
  EHC64_20510 [QHH01471.1]
  EHC64_04080 [QHG98326.1]
GH3
  EHC64_14135 [QHH00154.1]
GH4
  EHC64_18410 [QHH01071.1]
  EHC64_02610 [QHG98077.1]
GH5
  EHC64_04120 [QHG98333.1]
GH9
  EHC64_03660 [QHG98245.1]
GH13
  EHC64_13125 (TreC) [QHG99969.1]
  EHC64_23950 (AmyS) [QHH02120.1]
  EHC64_21240 [QHH01614.1]
  EHC64_00050 [QHG97659.1]
  EHC64_17880 [QHH00968.1]
  EHC64_18005 [QHH00993.1]
  EHC64_18135 [QHH01019.1]
GH18
  EHC64_25285 [QHH02365.1]
GH18+CBM5
  EHC64_18960 [QHH01180.1]
GH19+CBM5
  EHC64_13715 [QHH00081.1]
GH20
  EHC64_12795 [QHG99925.1]
  EHC64_03650 [QHG98243.1]
GH23
  EHC64_02745 (MltC) [QHG98083.1]
  EHC64_20035 [QHH01378.1]
  EHC64_14075 [QHH00142.1]
  EHC64_13355 (MltF) [QHH00016.1]
  EHC64_14100 [QHH00147.1]
GH23+CBM50+CBM50+CBM50
  EHC64_04635 [QHG98433.1]
GH36
  EHC64_10720 [QHG99536.1]
GH63
  EHC64_19195 [QHH01225.1]
GH73
  EHC64_12645 (FlgJ) [QHG99898.1]
GH77
  EHC64_18020 [QHH00996.1]
GH94
  EHC64_03645 [QHG98242.1]
GH102
  EHC64_04260 [QHG98361.1]
GH103
  EHC64_12190 [QHG99809.1]
GH108
  EHC64_20790 [QHH01526.1]
GHnc
  EHC64_27255 [QHH02760.1]
  EHC64_24925 [QHH02568.1]
  EHC64_27045 [QHH02721.1]
  EHC64_08885 [QHG99189.1]
  EHC64_03380 [QHG98192.1]
  EHC64_12060 [QHG99786.1]
  EHC64_26235 [QHH02588.1]
  EHC64_05830 (MltG) [QHG98660.1]
  EHC64_13080 [QHG99960.1]
GT2
  EHC64_15950 [QHH00495.1]
  EHC64_05975 [QHG98688.1]
  EHC64_15945 [QHH00494.1]
  EHC64_15755 [QHH00458.1]
  EHC64_20940 [QHH01556.1]
  EHC64_09230 [QHG99251.1]
  EHC64_12115 [QHG99796.1]
GT4
  EHC64_09225 [QHG99250.1]
  EHC64_25965 [QHH02489.1]
  EHC64_09195 [QHG99245.1]
  EHC64_09185 [QHG99243.1]
  EHC64_09190 [QHG99244.1]
  EHC64_15775 [QHH00462.1]
  EHC64_15750 [QHH00457.1]
  EHC64_25980 [QHH02492.1]
GT5
  EHC64_11420 (GlgA) [QHG99668.1]
GT9
  EHC64_15850 (WaaF) [QHH00477.1]
  EHC64_15940 [QHH00493.1]
GT19
  EHC64_04590 [QHG98424.1]
GT25
  EHC64_15860 [QHH00479.1]
GT28
  EHC64_14560 (MurG) [QHH00230.1]
GT30
  EHC64_15855 [QHH00478.1]
GT35
  EHC64_18025 [QHH00997.1]
GT51
  EHC64_03595 (MrcB) [QHG98232.1]
  EHC64_01875 [QHG97952.1]
  EHC64_18010 [QHH00994.1]
GT119
  EHC64_14565 (FtsW) [QHH00231.1]
  EHC64_13075 (RodA) [QHG99959.1]
  EHC64_18755 (RodA) [QHH01140.1]
GT121
  EHC64_09205 [QHH00801.1]
GTnc
  EHC64_09210 [QHG99247.1]
PL9
  EHC64_19115 [QHH01209.1]
PL22
  EHC64_19125 [QHH01211.1]
CE4+CBM12+CBM12
  EHC64_02590 [QHG98073.1]
CE9
  EHC64_12425 [QHG99855.1]
CE11
  EHC64_14535 [QHH00225.1]
AA10+CBM5
  EHC64_19145 [QHH01215.1]
AA10+CBM73
  EHC64_17905 (GbpA) [QHH00973.1]
CBM5+CBM73
  EHC64_08440 [QHG99110.1]
CBM5+CBM73+GH18
  EHC64_04420 [QHG98392.1]
CBM5+GH18+CBM5
  EHC64_23175 [QHH01976.1]
CBM34+GH13
  EHC64_05680 [QHG98632.1]
CBM41+CBM48+GH13
  EHC64_18120 (PulA) [QHH01016.1]
CBM48+GH13
  EHC64_18015 (GlgB) [QHH00995.1]
  EHC64_18155 (GlgX) [QHH01023.1]
CBM50
  EHC64_03125 [QHG98155.1]
  EHC64_16875 [QHH00661.1]
CBM50+CBM50+CBM50
  EHC64_01530 [QHG97884.1]
CBM69
  EHC64_18140 [QHH01020.1]